glyoxylate cycle

Organism: Zea mays Il14H
Source: MaizeGDB_E2P2_Il14H E2P2 pathway table (computationally predicted pathway/genome database)

Reaction steps:
1. acetyl-CoA + H2O + oxaloacetate => citrate + coenzyme A + H+ (EC 2.3.3.3, 2.3.3.16, 2.3.3.1; CITSYN-RXN)
   enzyme: citrate (Re)-synthase, encoded by Zm00028ab212000, Zm00028ab212010, Zm00028ab243390, Zm00028ab246510
   follows step 6
2. citrate <=> cis-aconitate + H2O (EC 4.2.1.3; ACONITATEDEHYDR-RXN)
   no enzyme is linked to this step in the database
3. cis-aconitate + H2O <=> D-threo-isocitrate (EC 4.2.1.3; ACONITATEHYDR-RXN)
   no enzyme is linked to this step in the database
4. D-threo-isocitrate => glyoxylate + succinate (EC 4.1.3.1; ISOCIT-CLEAV-RXN)
   enzyme: isocitrate lyase, encoded by Zm00028ab331740
5. acetyl-CoA + H2O + glyoxylate => H+ + (S)-malate + coenzyme A (EC 2.3.3.9; MALSYN-RXN)
   enzyme: malate synthase, encoded by Zm00028ab080400
6. (S)-malate + NAD+ <=> oxaloacetate + NADH + H+ (EC 1.1.1.37; MALATE-DEH-RXN)
   enzyme: (S)-malate dehydrogenase (NAD(+), oxaloacetate-forming), encoded by Zm00028ab042040, Zm00028ab046800, Zm00028ab059790, Zm00028ab075540, Zm00028ab137380, Zm00028ab162900, Zm00028ab184810, Zm00028ab228000, Zm00028ab304320, Zm00028ab336950, Zm00028ab353240

Genes (17): Zm00028ab212000, Zm00028ab212010, Zm00028ab243390, Zm00028ab246510, Zm00028ab331740, Zm00028ab080400, Zm00028ab042040, Zm00028ab046800, Zm00028ab059790, Zm00028ab075540, Zm00028ab137380, Zm00028ab162900, Zm00028ab184810, Zm00028ab228000, Zm00028ab304320, Zm00028ab336950, Zm00028ab353240

Identifier: GLYOXYLATE-BYPASS
Synonyms: glyoxylate bypass; glyoxylate shunt
Pathway class: Generation of Precursor Metabolites and Energy
Part of: superpathway of glyoxylate cycle and fatty acid degradation
Linked pathways: acetyl-CoA -> pyruvate decarboxylation to acetyl CoA; succinate -> Biosynthesis
Evidence in the reference record: experimental

Summary (from the reference record of this pathway):
General Information: The glyoxylate cycle is involved primarily in the conversion of lipids into carbohydrates, which occurs in germinating oil seeds (for an overview, see superpathway of glyoxylate cycle and fatty acid degradation). This pathway is essentially a modified version of the TCA cycle (see TCA cycle II (plants and fungi)) that bypasses those steps in the cycle that lead to a loss of CO2. This pathway uses a two-step bypass (compared to the TCA cycle), which converts D-isocitrate to form succinate and (S)-malate via the formation of glyoxylate. The two enzymes responsible for this bypass are isocitrate lyase (EC 4.1.3.1) and malate synthase (EC 2.3.3.9).
